# External stimuli response > temperature > heat response > transcriptional regulator (HsfA1)

Organism: Acer truncatum
Source: MapMan bin assignment (PLAZA 5.0)

Genes assigned to this bin (2):
- Atru.chr12.1879
- Atru.chr6.1629

Identifier: 26.4.2.1
Parent bin: External stimuli response > temperature > heat response
